Protein export - Qipengyuania xiapuensis
KEGG pathway qxi03060
Organism: Qipengyuania xiapuensis (Prokaryotes > Bacteria > Alphaproteobacteria > Qipengyuania)
Derived from the reference map by orthology, which does not show that the pathway is active here.
Only part of this genome's gene assignments is listed here.
Class: Genetic Information Processing > Folding, sorting and degradation

The protein export is the active transport of proteins from the cytoplasm to the exterior of the cell, or to the periplasmic compartment in Gram-negative bacteria. The sec dependent pathway is the general protein export system that transports newly synthesized proteins into or across the cell membrane. The translocation channel is formed from a conserved trimeric membrane protein complex, called the Sec61/SecY complex. The twin-arginine translocation (Tat) pathway is another protein transport system that transports folded proteins in bacteria, archaea, and chloroplasts. Many Tat systems comprise three functionally different membrane proteins, TatA, TatB, and TatC, but TatA and TatE seem to have overlapping functions, with TatA having by far the more important role.

Genes
  secA (K3162_12895): preprotein translocase subunit SecA [K03070; EC 7.4.2.8]
  secB (K3162_09835): preprotein translocase subunit SecB [K03071]
  secE (K3162_10805): preprotein translocase subunit SecE [K03073]
  secF (K3162_03825): preprotein translocase subunit SecF [K03074]
  secG (K3162_01240): preprotein translocase subunit SecG [K03075]
  secY (K3162_02645): preprotein translocase subunit SecY [K03076]
  lepB (K3162_04255): signal peptidase I [K03100; EC 3.4.21.89]
  lepB (K3162_12755): signal peptidase I [K03100; EC 3.4.21.89]
  lspA (K3162_08790): signal peptidase II [K03101; EC 3.4.23.36]
  ffh (K3162_00335): signal recognition particle subunit SRP54 [K03106; EC 3.6.5.4]
  ftsY (K3162_03515): fused signal recognition particle receptor [K03110]
  tatA (K3162_11465): sec-independent protein translocase protein TatA [K03116]
  tatB (K3162_11470): sec-independent protein translocase protein TatB [K03117]
  tatC (K3162_11475): sec-independent protein translocase protein TatC [K03118]
  yajC (K3162_03835): preprotein translocase subunit YajC [K03210]
  yidC (K3162_06495): YidC/Oxa1 family membrane protein insertase [K03217]
